Organism: Mus musculus
Source: Rat Genome Database disease ontology annotations
Evidence codes: ISO sequence orthology

Genes annotated directly (1):
- Alg14 (asparagine-linked glycosylation 14): ISO from OMIM; ISO from ClinVar PMID:16199547

Disease: congenital myasthenic syndrome 15
A congenital myasthenic syndrome characterized by onset of progressive fatigable proximal muscle weakness in childhood that has material basis in compound heterozygous mutation in the ALG14 gene on chromosome 1p21.
Identifier: DOID:0110658
Synonyms: CMS15; CMSWTA; congenital myasthenic syndrome 15 without tubular aggregates; congenital myasthenic syndrome without tubular aggregates
Parent terms: is a autosomal recessive disease; is a congenital myasthenic syndrome
